C21-steroid hormone metabolism in Gymnorhina tibicen

Class: Lipid metabolism. Proteins placed by automatic annotation (unreviewed entries).

Member: cholesterol monooxygenase (side-chain-cleaving) (EC 1.14.15.6). Genes: Cyp11a1_0 (GYMTIB_R13384, A0A7L1AGS2), Cyp11a1_1 (GYMTIB_R16100, A0A7L1ART5)
  6 reduced [adrenodoxin] + cholesterol + 3 O2 + 6 H(+) = 4-methylpentanal + pregnenolone + 6 oxidized [adrenodoxin] + 4 H2O [RHEA:35739]
